Glycine, serine and threonine metabolism - Spiroplasma syrphidicola
KEGG pathway ssyr00260
Organism: Spiroplasma syrphidicola (Prokaryotes > Bacteria > Mycoplasmatota > Spiroplasma)
The steps and any description are KEGG's general ones. This genome's genes are matched to them by orthology.
Class: Metabolism > Amino acid metabolism

Serine is derived from 3-phospho-D-glycerate, an intermediate of glycolysis, and glycine is derived from serine. Threonine is an essential amino acid, which animals cannot synthesize. In bacteria and plants, threonine is derived from aspartate.

Reactions:
* Glycine <=> L-Serine. 5,10-Methylenetetrahydrofolate + Glycine + H2O <=> Tetrahydrofolate + L-Serine (R00945, EC 2.1.2.1). Catalysed by glycine hydroxymethyltransferase: glyA (SSYRP_v1c09710).
* Dihydrolipoylprotein => Lipoylprotein. Dihydrolipoylprotein + NAD+ <=> Lipoylprotein + NADH + H+ (R03815, EC 1.8.1.4). Catalysed by dihydrolipoyl dehydrogenase: pdhD (SSYRP_v1c02950).
* Glycine <=> L-2-Amino-3-oxobutanoic acid. Acetyl-CoA + Glycine <=> CoA + L-2-Amino-3-oxobutanoic acid (R00371, EC 2.3.1.29). Catalysed by glycine C-acetyltransferase: kbl (SSYRP_v1c04370).
* 2-Phospho-D-glycerate <=> 3-Phospho-D-glycerate (R01518, EC 5.4.2.12). Catalysed by 2,3-bisphosphoglycerate-independent phosphoglycerate mutase: pgm (SSYRP_v1c03160).

Compounds on the reference map, across all species:
CO2; Ammonia; Pyruvate; Glycine; Glyoxylate; L-Aspartate; L-Serine; L-Tryptophan; L-Cysteine; Tetrahydrofolate; 2-Oxobutanoate; Choline; 5,10-Methylenetetrahydrofolate; Hydroxypyruvate; L-Threonine; 3-Phospho-D-glycerate; Sarcosine; D-Glycerate; L-Homoserine; Creatine; 5-Aminolevulinate; L-Aspartate 4-semialdehyde; Methylglyoxal; Betaine aldehyde; Guanidinoacetate; 2-Phospho-D-glycerate; Betaine; D-Serine; 1,3-Diaminopropane; O-Phospho-L-serine; N,N-Dimethylglycine; O-Phospho-L-homoserine; [Protein]-S8-aminomethyldihydrolipoyllysine; Aminoacetone; Lipoylprotein; L-Cystathionine; Phosphatidylserine; Dihydrolipoylprotein; 4-Phospho-L-aspartate; (R)-1-Aminopropan-2-ol; 3-Phosphonooxypyruvate; L-2,4-Diaminobutanoate; L-2-Amino-3-oxobutanoic acid; L-Allothreonine; Ectoine; N(gamma)-Acetyldiaminobutyrate; 5-Hydroxyectoine; N(alpha)-Acetyl-L-2,4-diaminobutyrate

Related pathways:
* Glycolysis / Gluconeogenesis; Citrate cycle (TCA cycle); Purine metabolism; Alanine, aspartate and glutamate metabolism; Cysteine and methionine metabolism; Cyanoamino acid metabolism; Glycerophospholipid metabolism; Pyruvate metabolism; Glyoxylate and dicarboxylate metabolism; Propanoate metabolism; Methane metabolism; Porphyrin metabolism
